Fatty acids biosynthesis in Caldisphaera lagunensis DSM 15908

Genome GCF_000317795.1 (Crenarchaeota); 5 of 15 orthologous groups present.

- FabG, 3-oxoacyl-[acyl-carrier-protein] reductase (COG1028; EC 1.1.1.100): CALAG_RS04800 (WP_048816766.1, 258 aa), CALAG_RS04955 (WP_015232637.1, 252 aa), CALAG_RS05015 (WP_015232649.1, 249 aa), CALAG_RS07470 (WP_015233124.1, 261 aa)
- PaaJ, Acetyl-CoA acetyltransferase (COG0183; EC 2.3.1.9): CALAG_RS00615 (WP_015231815.1, 384 aa), CALAG_RS00620 (WP_015231816.1, 392 aa), CALAG_RS02440 (WP_015232162.1, 380 aa), CALAG_RS05055 (WP_015232657.1, 396 aa), CALAG_RS06135 (WP_015232868.1, 396 aa), CALAG_RS07460 (WP_015233122.1, 395 aa)
- FadB, 3-hydroxyacyl-CoA dehydrogenase (COG1250; EC 1.1.1.35): CALAG_RS00640 (WP_015231820.1, 651 aa), CALAG_RS02470 (WP_015232167.1, 673 aa), CALAG_RS07465 (WP_015233123.1, 672 aa)
- CaiD, Enoyl-CoA hydratase/carnithine racemase (COG1024; EC 4.2.1.17;EC 4.2.1.149): CALAG_RS00310 (WP_048816628.1, 251 aa), CALAG_RS00415 (WP_048816633.1, 249 aa), CALAG_RS00640 (WP_015231820.1, 651 aa), CALAG_RS00685 (WP_216475971.1, 218 aa), CALAG_RS01915 (WP_048816678.1, 265 aa), CALAG_RS02470 (WP_015232167.1, 673 aa), CALAG_RS07465 (WP_015233123.1, 672 aa)
- CaiA, Acyl-CoA dehydrogenase (COG1960; EC 1.3.99.-): CALAG_RS00460 (WP_015231784.1, 545 aa), CALAG_RS00645 (WP_015231821.1, 383 aa), CALAG_RS01040 (WP_015231895.1, 385 aa), CALAG_RS02415 (WP_157463157.1, 410 aa), CALAG_RS05515 (WP_015232749.1, 399 aa), CALAG_RS05690 (WP_015232783.1, 346 aa)
Not found in this genome: AccA (COG0825), AccB (COG0511), AccC (COG0439), AccD (COG0777), FabD (COG0331), FabH (COG0332), FabA (COG0764), FabI (COG0623), FabB (COG0304), AcpP (COG0236)
